# Klebsiella quasipneumoniae subsp. quasipneumoniae SB1124

Carbohydrate-active enzymes of this genome, by CAZy family (locus or protein name [GenBank protein]).
Taxonomy ID: 1667327
Lineage: cellular organisms; Bacteria; Pseudomonadati; Pseudomonadota; Gammaproteobacteria; Enterobacterales; Enterobacteriaceae; Klebsiella; Klebsiella pneumoniae complex; Klebsiella quasipneumoniae
Glycoside Hydrolases (GH) in 62 proteins; GlycosylTransferases (GT) in 46 proteins; Polysaccharide Lyases (PL) in 1 proteins; Carbohydrate Esterases (CE) in 4 proteins; Carbohydrate-Binding Modules (CBM) in 12 proteins

GH1
  LGM22_03840 (BglA) [UDC71773.1]
  LGM22_05045 [UDC71992.1]
  LGM22_04265 [UDC71845.1]
  LGM22_07610 (AscB) [UDC72454.1]
  LGM22_11545 [UDC73146.1]
  LGM22_16980 [UDC69628.1]
  LGM22_05130 [UDC72009.1]
  LGM22_06360 [UDC72226.1]
GH2
  LGM22_25835 (LacZ) [UDC73550.1]
GH3
  LGM22_07650 (BglX) [UDC72461.1]
  LGM22_12895 (NagZ) [UDC68916.1]
GH4
  LGM22_13665 [UDC69049.1]
  LGM22_00075 [UDC71080.1]
  LGM22_15615 [UDC69398.1]
  LGM22_23165 [UDC70738.1]
  LGM22_14070 [UDC69121.1]
  LGM22_00445 [UDC71146.1]
GH5+CBM35
  LGM22_05040 [UDC71991.1]
GH8
  LGM22_01090 (BcsZ) [UDC71262.1]
GH13
  LGM22_16355 [UDC69518.1]
  LGM22_00855 [UDC71221.1]
  LGM22_08890 (AmyA) [UDC72680.1]
  LGM22_22500 (TreC) [UDC70621.1]
GH18
  LGM22_13490 [UDC69017.1]
GH23
  LGM22_09525 (EmtA) [UDC72791.1]
  LGM22_21545 (SltY) [UDC70449.1]
  LGM22_03560 (MltC) [UDC73314.1]
  LGM22_23405 [UDC70779.1]
  LGM22_06070 (MltF) [UDC72170.1]
GH23+CBM50+CBM50
  LGM22_20315 (MltD) [UDC70224.1]
GH24
  LGM22_28575 [UDC74200.1]
  LGM22_05625 [UDC72094.1]
GH31
  LGM22_11570 [UDC73150.1]
GH32
  LGM22_04200 [UDC73322.1]
  LGM22_09780 [UDC72831.1]
GH33
  LGM22_15355 [UDC69347.1]
GH36
  LGM22_24595 [UDC70986.1]
GH37
  LGM22_09550 [UDC72796.1]
  LGM22_01150 [UDC71274.1]
GH39
  LGM22_07975 [UDC72519.1]
GH42
  LGM22_19260 [UDC70027.1]
GH43
  LGM22_20890 [UDC70325.1]
GH53
  LGM22_19265 [UDC70028.1]
GH77
  LGM22_01675 (MalQ) [UDC71371.1]
GH78
  LGM22_16615 [UDC69561.1]
GH102
  LGM22_04625 (MltA) [UDC71911.1]
GH103
  LGM22_05245 (MltB) [UDC72030.1]
GH105
  LGM22_09055 [UDC72704.1]
GH127
  LGM22_00830 [UDC71216.1]
GH186
  LGM22_12690 (MdoG) [UDC68880.1]
  LGM22_16905 [UDC69613.1]
GHnc
  LGM22_26345 [UDC73635.1]
  LGM22_27125 [UDC73847.1]
  LGM22_00860 [UDC71222.1]
  LGM22_14015 [UDC69111.1]
  LGM22_12850 (YceG) [UDC68908.1]
GT2
  LGM22_23120 (PgaC) [UDC70729.1]
  LGM22_01080 (BcsA) [UDC71261.1]
  LGM22_00715 [UDC71195.1]
  LGM22_08125 [UDC72544.1]
  LGM22_00640 [UDC71180.1]
  LGM22_01290 (ArnC) [UDC71300.1]
  LGM22_01370 [UDC71316.1]
  LGM22_00650 [UDC71182.1]
  LGM22_12695 (MdoH) [UDC68881.1]
  LGM22_08120 [UDC72543.1]
GT4
  LGM22_08010 [UDC72525.1]
  LGM22_00655 [UDC71183.1]
  LGM22_00660 [UDC71184.1]
  LGM22_07950 [UDC72514.1]
GT4+GT4
  LGM22_08115 [UDC72542.1]
GT5
  LGM22_28310 (GlgA) [UDC74097.1]
  LGM22_01635 (GlgA) [UDC71363.1]
GT9
  LGM22_00675 [UDC71187.1]
  LGM22_00665 (RfaQ) [UDC71185.1]
  LGM22_00695 (RfaF) [UDC71191.1]
  LGM22_00690 (RfaC) [UDC71190.1]
GT19
  LGM22_20470 (LpxB) [UDC70247.1]
GT20
  LGM22_09040 (OtsA) [UDC72701.1]
GT26
  LGM22_24150 (RffM) [UDC70906.1]
GT28
  LGM22_20990 (MurG) [UDC70345.1]
GT30
  LGM22_00645 (WaaA) [UDC71181.1]
GT35
  LGM22_01640 (GlgP) [UDC71364.1]
  LGM22_01670 (MalP) [UDC71370.1]
  LGM22_12370 [UDC73293.1]
  LGM22_28315 (GlgP) [UDC74098.1]
GT51
  LGM22_01770 (MrcA) [UDC71390.1]
  LGM22_06245 (PbpC) [UDC72204.1]
  LGM22_02555 (MtgA) [UDC71536.1]
  LGM22_20625 (MrcB) [UDC70277.1]
GT56
  LGM22_24160 [UDC70908.1]
GT73
  LGM22_00685 [UDC71189.1]
GT83
  LGM22_01305 (ArnT) [UDC71303.1]
GT119
  LGM22_20995 (FtsW) [UDC70346.1]
  LGM22_10605 (MrdB) [UDC72985.1]
GT120
  LGM22_24155 (WzyE) [UDC70907.1]
GT121
  LGM22_00680 [UDC71188.1]
GT123
  LGM22_07960 [UDC72516.1]
GTnc
  LGM22_07970 [UDC72518.1]
  LGM22_28695 [UDC74213.1]
  LGM22_07980 [UDC72520.1]
  LGM22_07955 [UDC72515.1]
PL22
  LGM22_04170 [UDC71829.1]
CE4+GH153
  LGM22_23115 (PgaB) [UDC70728.1]
CE8
  LGM22_11245 [UDC73087.1]
CE9
  LGM22_10780 (NagA) [UDC73010.1]
CE11
  LGM22_20960 (LpxC) [UDC70339.1]
CBM34+GH13
  LGM22_19725 (MalZ) [UDC70115.1]
CBM41+CBM48+GH13
  LGM22_20640 (PulA) [UDC70280.1]
CBM48+GH13
  LGM22_01625 (GlgX) [UDC71361.1]
  LGM22_28300 (GlgB) [UDC74095.1]
  LGM22_01620 (GlgB) [UDC71360.1]
CBM50
  LGM22_03910 [UDC71786.1]
  LGM22_15765 (LysM) [UDC69415.1]
  LGM22_04885 (NlpD) [UDC71961.1]
  LGM22_09145 (MepM) [UDC72722.1]